5-phospho-alpha-D-ribose 1-diphosphate biosynthesis in Thermotomaculum hydrothermale

Class: Metabolic intermediate biosynthesis. Proteins placed by automatic annotation (unreviewed entries).

Sub-pathway: 5-phospho-alpha-D-ribose 1-diphosphate from D-ribose 5-phosphate (route I)
Step 1 of 1: ribose-phosphate diphosphokinase (EC 2.7.6.1). Genes: prsA (TTHT_0676, A0A7R6PYZ8)
  D-ribose 5-phosphate + ATP = 5-phospho-alpha-D-ribose 1-diphosphate + AMP + H(+) [RHEA:15609]

Not placed at a step:
Member: phosphopentomutase (EC 5.4.2.7). Genes: deoB (TTHT_0109, A0A7R6SXG2)
  2-deoxy-alpha-D-ribose 1-phosphate = 2-deoxy-D-ribose 5-phosphate [RHEA:27658]
  alpha-D-ribose 1-phosphate = D-ribose 5-phosphate [RHEA:18793]
